Pathway: Flavonoid biosynthesis - Camellia sinensis (tea plant)
KEGG pathway csin00941
Organism: Camellia sinensis (tea plant) (Eukaryotes > Plants > Eudicots > Tea family)
Genes are placed on KEGG's reference pathway by orthology. The organism may not use every step.
Class: Metabolism > Biosynthesis of other secondary metabolites

Flavonoids are a major class of plant secondary metabolites that serves a multitude of functions including pigments and antioxidant activity. Flavonoids are synthesized from phenylpropanoid derivatives by condensation with malonyl-CoA. For example, condensation of p-coumaroyl-CoA (C6-C3) with three malonyl-CoA (C3) molecules results in naringenin chalcone with a diphenylpropane (C6-C3-C6) unit, which is converted to naringenin with the flavone (2-phenylchromen-4-one) backbone by conjugate ring closure. These and further modifications yield a variety of structural forms including chalcones, flavanones, dihyroflavonols, and flavans, anthocyanins, flavones and flavonols, and isoflavonoids.

## Flavonoid biosynthesis, naringenin => pelargonidin (module M00138, complete in this genome)
(1) Naringenin => Dihydrokaempferol. Naringenin + 2-Oxoglutarate + Oxygen <=> Dihydrokaempferol + Succinate + CO2 (R02444, EC 1.14.11.9). Catalysed by naringenin 3-dioxygenase: 114305452, 114306386.
(2) Dihydrokaempferol => cis-3,4-Leucopelargonidin. cis-3,4-Leucopelargonidin + NADP+ <=> Dihydrokaempferol + NADPH + H+ (R03123, EC 1.1.1.219). Catalysed by bifunctional dihydroflavonol 4-reductase/flavanone 4-reductase: DFR (114263316), 114299086, 114299087, 114306385.
(3) cis-3,4-Leucopelargonidin => Pelargonidin. cis-3,4-Leucopelargonidin + 2-Oxoglutarate + Oxygen <=> Pelargonidin + Succinate + CO2 + 2 H2O (R04276, EC 1.14.20.4). Catalysed by anthocyanidin synthase: 114274940, 114288034.

## Flavanone biosynthesis, p-coumaroyl-CoA => liquiritigenin (module M00940, partly present)
(1) p-Coumaroyl-CoA => Isoliquiritigenin. p-Coumaroyl-CoA + 3 Malonyl-CoA + NADPH + H+ <=> Isoliquiritigenin + 4 CoA + 3 CO2 + NADP+ + H2O (R06568, EC 2.3.1.170). Catalysed by chalcone synthase: 114265609, 114270235, 114270236, 114270238, 114282078, 114293526, 114322151, 114323032.
(2) Isoliquiritigenin <=> Liquiritigenin (R06556, EC 5.5.1.6). Catalysed by chalcone isomerase: CHIL (114272719), 114288973, 114292457, 114317118.

## Further reactions
* Naringenin => Eriodictyol. Naringenin + [Reduced NADPH---hemoprotein reductase] + Oxygen <=> Eriodictyol + [Oxidized NADPH---hemoprotein reductase] + H2O (R02442, EC 1.14.14.81, 1.14.14.82). Catalysed by flavonoid 3'-monooxygenase: TT7 (114310487); flavonoid 3',5'-hydroxylase: 114261298, 114276755, 114309335, 114309343.
* Luteolin => Tricetin. Luteolin + [Reduced NADPH---hemoprotein reductase] + Oxygen <=> Tricetin + [Oxidized NADPH---hemoprotein reductase] + H2O (R10260, EC 1.14.14.81). Catalysed by flavonoid 3',5'-hydroxylase: 114261298, 114276755, 114309335, 114309343.
* Eriodictyol => Taxifolin. Eriodictyol + 2-Oxoglutarate + Oxygen <=> Taxifolin + Succinate + CO2 (R03640, EC 1.14.11.9). Catalysed by naringenin 3-dioxygenase: 114305452, 114306386.
* Taxifolin => Quercetin. Taxifolin + 2-Oxoglutarate + Oxygen <=> Quercetin + Succinate + CO2 + H2O (R02160, EC 1.14.20.6). Catalysed by flavonol synthase: 114257498, 114257531, 114283320, 114314253.
* Quercetin => Myricetin. Quercetin + [Reduced NADPH---hemoprotein reductase] + Oxygen <=> Myricetin + [Oxidized NADPH---hemoprotein reductase] + H2O (R10258, EC 1.14.14.81). Catalysed by flavonoid 3',5'-hydroxylase: 114261298, 114276755, 114309335, 114309343.
* Taxifolin => Leucocyanidin. Leucocyanidin + NADP+ <=> Taxifolin + NADPH + H+ (R03636, EC 1.1.1.219). Catalysed by bifunctional dihydroflavonol 4-reductase/flavanone 4-reductase: DFR, 114299086, 114299087, 114306385.
* Leucocyanidin => Cyanidin. Cyanidin + Succinate + CO2 + 2 H2O <=> Leucocyanidin + 2-Oxoglutarate + Oxygen + H+ (R05036, EC 1.14.20.4). Catalysed by anthocyanidin synthase: 114274940, 114288034.
* Cyanidin => (-)-Epicatechin. (-)-Epicatechin + 2 NADP+ <=> Cyanidin + 2 NADPH + H+ (R06542, EC 1.3.1.77). Catalysed by anthocyanidin reductase: 114259095, 114297899.
* Leucocyanidin => Taxifolin. Leucocyanidin + 2-Oxoglutarate + Oxygen <=> Taxifolin + Succinate + CO2 + H2O (R05723, EC 1.14.20.4). Catalysed by anthocyanidin synthase: 114274940, 114288034.
* Taxifolin => Dihydromyricetin. Taxifolin + [Reduced NADPH---hemoprotein reductase] + Oxygen <=> Dihydromyricetin + [Oxidized NADPH---hemoprotein reductase] + H2O (R03639, EC 1.14.14.81). Catalysed by flavonoid 3',5'-hydroxylase: 114261298, 114276755, 114309335, 114309343.
* Dihydromyricetin => Leucodelphinidin. Leucodelphinidin + NADP+ <=> Dihydromyricetin + NADPH + H+ (R05038, EC 1.1.1.219). Catalysed by bifunctional dihydroflavonol 4-reductase/flavanone 4-reductase: DFR, 114299086, 114299087, 114306385.
* Leucodelphinidin => Delphinidin. Delphinidin + Succinate + CO2 + 2 H2O <=> Leucodelphinidin + 2-Oxoglutarate + Oxygen + H+ (R05037, EC 1.14.20.4). Catalysed by anthocyanidin synthase: 114274940, 114288034.
* Delphinidin => (-)-Epigallocatechin. (-)-Epigallocatechin + 2 NADP+ <=> Delphinidin + 2 NADPH + H+ (R06543, EC 1.3.1.77). Catalysed by anthocyanidin reductase: 114259095, 114297899.
* Leucodelphinidin => (+)-Gallocatechin. Leucodelphinidin + NADPH + H+ <=> (+)-Gallocatechin + NADP+ + H2O (R06533, EC 1.17.1.3). Catalysed by leucoanthocyanidin reductase: 114263727, 114266906, 114323746.
* Dihydromyricetin => Myricetin. Dihydromyricetin + 2-Oxoglutarate + Oxygen <=> Myricetin + Succinate + CO2 + H2O (R06539, EC 1.14.20.6). Catalysed by flavonol synthase: 114257498, 114257531, 114283320, 114314253.
* Leucocyanidin => (+)-Catechin. Leucocyanidin + NADPH + H+ <=> (+)-Catechin + NADP+ + H2O (R06532, EC 1.17.1.3). Catalysed by leucoanthocyanidin reductase: 114263727, 114266906, 114323746.
* Eriodictyol => Luteoforol. Luteoforol + NADP+ <=> Eriodictyol + NADPH + H+ (R04901, EC 1.1.1.234). Catalysed by bifunctional dihydroflavonol 4-reductase/flavanone 4-reductase: DFR, 114299086, 114299087, 114306385.
* Eriodictyol => Pentahydroxyflavanone. Eriodictyol + [Reduced NADPH---hemoprotein reductase] + Oxygen <=> Pentahydroxyflavanone + [Oxidized NADPH---hemoprotein reductase] + H2O (R04902, EC 1.14.14.81). Catalysed by flavonoid 3',5'-hydroxylase: 114261298, 114276755, 114309335, 114309343.
* Pentahydroxyflavanone => Dihydromyricetin. Pentahydroxyflavanone + 2-Oxoglutarate + Oxygen <=> Dihydromyricetin + Succinate + CO2 (R05039, EC 1.14.11.9). Catalysed by naringenin 3-dioxygenase: 114305452, 114306386.
* Eriodictyol => Luteolin. Eriodictyol + [Reduced NADPH---hemoprotein reductase] + Oxygen <=> Luteolin + [Oxidized NADPH---hemoprotein reductase] + 2 H2O (R12279, EC 1.14.19.76). Catalysed by flavone synthase II: 114286595, 114296673, 114307649, 114322163.
* Apigenin => Luteolin. Apigenin + [Reduced NADPH---hemoprotein reductase] + Oxygen <=> Luteolin + [Oxidized NADPH---hemoprotein reductase] + H2O (R06537, EC 1.14.14.81, 1.14.14.82). Catalysed by flavonoid 3'-monooxygenase: TT7; flavonoid 3',5'-hydroxylase: 114261298, 114276755, 114309335, 114309343.
* Naringenin 7-O-beta-D-glucoside => Naringin. Naringenin 7-O-beta-D-glucoside + UDP-L-rhamnose <=> Naringin + UDP (R06820, EC 2.4.1.236). Catalysed by flavanone 7-O-glucoside 2''-O-beta-L-rhamnosyltransferase: 114308797, 114308798, 114308813.
* Naringenin => Apiforol. Naringenin + NADPH + H+ <=> Apiforol + NADP+ (R06610, EC 1.1.1.234). Catalysed by bifunctional dihydroflavonol 4-reductase/flavanone 4-reductase: DFR, 114299086, 114299087, 114306385.
* Hesperetin 7-O-glucoside => Neohesperidin. Hesperetin 7-O-glucoside + UDP-L-rhamnose <=> Neohesperidin + UDP (R08022, EC 2.4.1.236). Catalysed by flavanone 7-O-glucoside 2''-O-beta-L-rhamnosyltransferase: 114308797, 114308798, 114308813.
* Naringenin => Apigenin. Naringenin + [Reduced NADPH---hemoprotein reductase] + Oxygen <=> Apigenin + [Oxidized NADPH---hemoprotein reductase] + 2 H2O (R12278, EC 1.14.19.76). Catalysed by flavone synthase II: 114286595, 114296673, 114307649, 114322163.
* Dihydrokaempferol => Taxifolin. Dihydrokaempferol + [Reduced NADPH---hemoprotein reductase] + Oxygen <=> Taxifolin + [Oxidized NADPH---hemoprotein reductase] + H2O (R03124, EC 1.14.14.81, 1.14.14.82). Catalysed by flavonoid 3'-monooxygenase: TT7; flavonoid 3',5'-hydroxylase: 114261298, 114276755, 114309335, 114309343.
* Dihydrokaempferol => Kaempferol. Dihydrokaempferol + 2-Oxoglutarate + Oxygen <=> Kaempferol + Succinate + CO2 + H2O (R03126, EC 1.14.20.6). Catalysed by flavonol synthase: 114257498, 114257531, 114283320, 114314253.
* Kaempferol => Quercetin. Kaempferol + [Reduced NADPH---hemoprotein reductase] + Oxygen <=> Quercetin + [Oxidized NADPH---hemoprotein reductase] + H2O (R06538, EC 1.14.14.81, 1.14.14.82). Catalysed by flavonoid 3'-monooxygenase: TT7; flavonoid 3',5'-hydroxylase: 114261298, 114276755, 114309335, 114309343.
* cis-3,4-Leucopelargonidin => Dihydrokaempferol. cis-3,4-Leucopelargonidin + 2-Oxoglutarate + Oxygen <=> Dihydrokaempferol + Succinate + CO2 + H2O (R06540, EC 1.14.20.4). Catalysed by anthocyanidin synthase: 114274940, 114288034.
* cis-3,4-Leucopelargonidin => Afzelechin. cis-3,4-Leucopelargonidin + NADPH + H+ <=> Afzelechin + NADP+ + H2O (R06615, EC 1.17.1.3). Catalysed by leucoanthocyanidin reductase: 114263727, 114266906, 114323746.
* Pelargonidin => (-)-Epiafzelechin. (-)-Epiafzelechin + 2 NADP+ <=> Pelargonidin + 2 NADPH + H+ (R06541, EC 1.3.1.77). Catalysed by anthocyanidin reductase: 114259095, 114297899.
* p-Coumaroyl-CoA => Naringenin chalcone. p-Coumaroyl-CoA + 3 Malonyl-CoA <=> Naringenin chalcone + 4 CoA + 3 CO2 (R01613, EC 2.3.1.74). Catalysed by chalcone synthase: 114265609, 114270235, 114270236, 114270238, 114282078, 114293526, 114322151, 114323032.
* Naringenin chalcone => Naringenin. Naringenin <=> Naringenin chalcone (R02446, EC 5.5.1.6). Catalysed by chalcone isomerase: CHIL, 114288973, 114292457, 114317118.
* p-Coumaroyl-CoA => 4-Coumaroylshikimate. p-Coumaroyl-CoA + Shikimate <=> CoA + 4-Coumaroylshikimate (R02416, EC 2.3.1.133). Catalysed by shikimate O-hydroxycinnamoyltransferase: 114258632, 114280650, 114280651, 114283064, 114300059, 114300061, 114310244.
* 4-Coumaroylshikimate => 5-O-Caffeoylshikimic acid. 4-Coumaroylshikimate + [Reduced NADPH---hemoprotein reductase] + Oxygen <=> 5-O-Caffeoylshikimic acid + [Oxidized NADPH---hemoprotein reductase] + H2O (R06582, EC 1.14.14.96). Catalysed by 5-O-(4-coumaroyl)-D-quinate 3'-monooxygenase: 114298795, 114303480, 114303482.
* 5-O-Caffeoylshikimic acid => Caffeoyl-CoA. 5-O-Caffeoylshikimic acid + CoA <=> Caffeoyl-CoA + Shikimate (R07433, EC 2.3.1.133). Catalysed by shikimate O-hydroxycinnamoyltransferase: 114258632, 114280650, 114280651, 114283064, 114300059, 114300061, 114310244.
* Caffeoyl-CoA => Feruloyl-CoA. S-Adenosyl-L-methionine + Caffeoyl-CoA <=> S-Adenosyl-L-homocysteine + Feruloyl-CoA (R01942, EC 2.1.1.104). Catalysed by caffeoyl-CoA O-methyltransferase: 114263843, 114263845, 114265165, 114265740, 114268149, 114269434, 114275663, 114275665, 114288248, 114295542, 114304123.
* Feruloyl-CoA => Homoeriodictyol chalcone. Feruloyl-CoA + 3 Malonyl-CoA <=> Homoeriodictyol chalcone + 4 CoA + 3 CO2 (R07989, EC 2.3.1.74). Catalysed by chalcone synthase: 114265609, 114270235, 114270236, 114270238, 114282078, 114293526, 114322151, 114323032.
* Caffeoyl-CoA => Eriodictyol chalcone. Caffeoyl-CoA + 3 Malonyl-CoA <=> Eriodictyol chalcone + 4 CoA + 3 CO2 (R07988, EC 2.3.1.74). Catalysed by chalcone synthase: 114265609, 114270235, 114270236, 114270238, 114282078, 114293526, 114322151, 114323032.
* p-Coumaroyl-CoA => p-Coumaroyl quinic acid. p-Coumaroyl-CoA + Quinate <=> CoA + p-Coumaroyl quinic acid (R07432, EC 2.3.1.133). Catalysed by shikimate O-hydroxycinnamoyltransferase: 114258632, 114280650, 114280651, 114283064, 114300059, 114300061, 114310244.
* p-Coumaroyl quinic acid => Chlorogenate. p-Coumaroyl quinic acid + [Reduced NADPH---hemoprotein reductase] + Oxygen <=> Chlorogenate + [Oxidized NADPH---hemoprotein reductase] + H2O (R04342, EC 1.14.14.96). Catalysed by 5-O-(4-coumaroyl)-D-quinate 3'-monooxygenase: 114298795, 114303480, 114303482.
* Chlorogenate => Caffeoyl-CoA. Caffeoyl-CoA + Quinate <=> CoA + Chlorogenate (R01945, EC 2.3.1.133). Catalysed by shikimate O-hydroxycinnamoyltransferase: 114258632, 114280650, 114280651, 114283064, 114300059, 114300061, 114310244.
* Dihydro-4-coumaroyl-CoA => Phloretin. Dihydro-4-coumaroyl-CoA + 3 Malonyl-CoA <=> Phloretin + 4 CoA + 3 CO2 (R12117, EC 2.3.1.74). Catalysed by chalcone synthase: 114265609, 114270235, 114270236, 114270238, 114282078, 114293526, 114322151, 114323032.
* Phloretin => Phlorizin. UDP-glucose + Phloretin <=> UDP + Phlorizin (R12088, EC 2.4.1.357). Catalysed by phlorizin synthase: 114284897, 114323023.
* Butein <=> Butin (R07995, EC 5.5.1.6). Catalysed by chalcone isomerase: CHIL, 114288973, 114292457, 114317118.
* Butin => Fustin. Butin + 2-Oxoglutarate + Oxygen <=> Fustin + Succinate + CO2 (R07997, EC 1.14.11.9). Catalysed by naringenin 3-dioxygenase: 114305452, 114306386.
* Fustin => Fisetinidol-4beta-ol. Fisetinidol-4beta-ol + NADP+ <=> Fustin + NADPH + H+ (R07999, EC 1.1.1.219). Catalysed by bifunctional dihydroflavonol 4-reductase/flavanone 4-reductase: DFR, 114299086, 114299087, 114306385.
* Liquiritigenin => Garbanzol. Liquiritigenin + 2-Oxoglutarate + Oxygen <=> Garbanzol + Succinate + CO2 (R07996, EC 1.14.11.9). Catalysed by naringenin 3-dioxygenase: 114305452, 114306386.
* Garbanzol => 5-Deoxyleucopelargonidin. 5-Deoxyleucopelargonidin + NADP+ <=> Garbanzol + NADPH + H+ (R07998, EC 1.1.1.219). Catalysed by bifunctional dihydroflavonol 4-reductase/flavanone 4-reductase: DFR, 114299086, 114299087, 114306385.
* Garbanzol => Fustin. Garbanzol + [Reduced NADPH---hemoprotein reductase] + Oxygen <=> Fustin + [Oxidized NADPH---hemoprotein reductase] + H2O (R08032, EC 1.14.14.82). Catalysed by flavonoid 3'-monooxygenase: TT7.
* Liquiritigenin => Butin. Liquiritigenin + [Reduced NADPH---hemoprotein reductase] + Oxygen <=> Butin + [Oxidized NADPH---hemoprotein reductase] + H2O (R08002, EC 1.14.14.82). Catalysed by flavonoid 3'-monooxygenase: TT7.
* Liquiritigenin => 7,4'-Dihydroxyflavone. Liquiritigenin + [Reduced NADPH---hemoprotein reductase] + Oxygen <=> 7,4'-Dihydroxyflavone + [Oxidized NADPH---hemoprotein reductase] + 2 H2O (R12277, EC 1.14.19.76). Catalysed by flavone synthase II: 114286595, 114296673, 114307649, 114322163.
* Cinnamoyl-CoA => Pinocembrin chalcone. Cinnamoyl-CoA + 3 Malonyl-CoA <=> Pinocembrin chalcone + 4 CoA + 3 CO2 (R07987, EC 2.3.1.74). Catalysed by chalcone synthase: 114265609, 114270235, 114270236, 114270238, 114282078, 114293526, 114322151, 114323032.
* Pinocembrin chalcone <=> Pinocembrin (R07990, EC 5.5.1.6). Catalysed by chalcone isomerase: CHIL, 114288973, 114292457, 114317118.
* Pinocembrin => Pinobanksin. Pinocembrin + 2-Oxoglutarate + Oxygen <=> Pinobanksin + Succinate + CO2 (R07993, EC 1.14.11.9). Catalysed by naringenin 3-dioxygenase: 114305452, 114306386.
* Pinobanksin => Galangin. Pinobanksin + 2-Oxoglutarate + Oxygen <=> Galangin + Succinate + CO2 + H2O (R08082, EC 1.14.20.6). Catalysed by flavonol synthase: 114257498, 114257531, 114283320, 114314253.
* Cinnamoyl-CoA => p-Coumaroyl-CoA. Cinnamoyl-CoA + [Reduced NADPH---hemoprotein reductase] + Oxygen <=> p-Coumaroyl-CoA + [Oxidized NADPH---hemoprotein reductase] + H2O (R08815, EC 1.14.14.91). Catalysed by trans-cinnamate 4-monooxygenase: 114260674, 114288944.

## Compounds on the reference map, across all species
p-Coumaroyl-CoA; Caffeoyl-CoA; Quercetin; Feruloyl-CoA; Naringenin; Cinnamoyl-CoA; Phloretin; Chlorogenate; Dihydrokaempferol; Fustin; Vitexin; Apigenin; Luteolin; Phlorizin; Taxifolin; Hesperetin; Dihydromyricetin; 4-Coumaroylshikimate; cis-3,4-Leucopelargonidin; Isosakuranetin; Eriodictyol; Kaempferol; Pelargonidin; Cyanidin; Leucocyanidin; Luteoforol; Delphinidin; Leucodelphinidin; Pentahydroxyflavanone; Naringenin chalcone; (+)-Catechin; Butein; Isoliquiritigenin; Naringenin 7-O-beta-D-glucoside; Afzelechin; Butin; (-)-Epicatechin; Fisetinidol-4beta-ol; Garbanzol; Homoeriodictyol; Liquiritigenin; Naringin; Neohesperidin; Pinobanksin; Pinocembrin; Sakuranetin; Chrysin; Galangin; Myricetin; Tricetin; 5-O-Caffeoylshikimic acid; 7,4'-Dihydroxyflavone; Apiforol; (+)-Gallocatechin; (-)-Epiafzelechin; (-)-Epigallocatechin; p-Coumaroyl quinic acid; Eriodictyol chalcone; Pinocembrin chalcone; Homoeriodictyol chalcone; Phlorizin chalcone; 2',4,4',6'-Tetrahydroxychalcone 4'-O-glucoside; 2',3,4,4',6'-Peptahydroxychalcone 4'-O-glucoside; Aureusidin 6-O-glucoside; Bracteatin 6-O-glucoside; 5-Deoxyleucopelargonidin; Desmethylxanthohumol; Xanthohumol; Pinobanksin 3-O-acetate; Pinostrobin; Hesperetin 7-O-glucoside; 8-C-Glucosylnaringenin; Dihydro-4-coumaroyl-CoA; 4-O-Methylxanthohumol

## Modules complete in this genome
* Flavanone biosynthesis, phenylalanine => naringenin (M00137)
* Flavonoid biosynthesis, naringenin => pelargonidin (M00138)

## Related pathways
* Phenylpropanoid biosynthesis; Anthocyanin biosynthesis; Isoflavonoid biosynthesis; Flavone and flavonol biosynthesis
